One subsystem of 1965230.3 (emmamglass/ProbioticsAndWomensHealth), a genome-scale metabolic model of Saezia sanguinis: 18 reactions and 28 genes.
The model file names no subsystems; reactions are grouped by the subsystem or pathway that their identifiers have in BiGG, VMH, KEGG or MetaCyc, so a group may be only a fragment of its pathway.
The model names genes by KEGG entries, such as reu:Reut_B4300. These are probably homologs, not this organism's own genes.

1. N-Benzoylglycine amidohydrolase, EC 3.5.1.32
   Hippurate + H2O <-> Glycine + Benzoate  (cytosol)
   Genes: reu:Reut_B4300 or dac:Daci_0943 or vbo:CKY39_32710 or ppsl:BJP27_15125 or orb:IPMB12_05115 or vam:C4F17_19400

2. rxn01039
   NADH + Acetate + 2 H+ + Benzoate <-> 2 H2O + NAD + (E)-Cinnamate  (cytosol)

3. trans-Cinnamate,NADH:oxygen oxidoreductase (2,3-hydroxylating), EC 1.14.12.19
   (E)-Cinnamate + NADH + O2 + H+ -> cis-3-(3-Carboxyethenyl)-3,5-cyclohexadiene-1,2-diol + NAD  (cytosol)
   Genes: tro:trd_A0838

4. benzoate,NADPH:oxygen oxidoreductase (2-hydroxylating), EC 1.14.13.-
   NADPH + O2 + H+ + Benzoate -> H2O + NADP + SALC  (cytosol)

5. 2,3-Dehydroadipyl-Coa Hydratase, EC 4.2.1.17
   (3S)-3-Hydroxyadipyl-CoA <-> 5-Carboxy-2-pentenoyl-CoA + H2O  (cytosol)
   Genes: dex:HWD60_13890 or masw:AM586_13350 or mbd:MEBOL_003208 or mcht:MCHIJ_42380

6. 3-oxo-5,6-dehydrosuberyl-CoA thiolase, EC 2.3.1.16
   (5Z)-7-carboxy-3-oxohept-5-enoyl-CoA + CoA <-> Acetyl-CoA + 5-Carboxy-2-pentenoyl-CoA  (cytosol)
   Genes: vne:CFK40_14315

7. 2-phenylacetamide amidohydrolase, EC 3.5.1.4
   2-Phenylacetamide + H2O + H+ <-> NH3 + PACT  (cytosol)
   Genes: fbt:D770_25305 or vei:Veis_0353 or lagg:B0E33_10030 or cbw:RR42_s0271

8. Phenylacetate-Coa Ligase, EC 6.2.1.30
   PACT + ATP + CoA -> PPi + AMP + Phenylacetyl-CoA + 2 H+  (cytosol)
   Genes: dwd:DSCW_47150 or dov:DSCO28_35770 or dalk:DSCA_28400

9. R09840, EC 3.1.2.-
   H2O + Phenylacetyl-CoA -> 2-phenylacetate + CoA + H+  (cytosol)
   Genes: upi:EJG51_003290

10. phenylacetyl-CoA:quinone oxidoreductase, EC 1.17.5.1
   2 Chinone + H2O + Phenylacetyl-CoA <-> Phenylglyoxylyl-CoA + 2 Quinol  (cytosol)
   Genes: eba:ebA5392

11. phenylglyoxylyl-CoA hydrolase, EC 3.1.2.25
   H2O + Phenylglyoxylyl-CoA -> CoA + H+ + Benzoylformate  (cytosol)
   Genes: eba:ebA5392

12. Phenylethylalcohol:NAD+ oxidoreductase, EC 1.1.1.1, 1.1.1.90
   alpha-Tolualdehyde + NADH + H+ <-> 2-phenylethanol + NAD  (cytosol)
   Genes: nno:NONO_c46470

13. 2-(1,2-Epoxy-1,2-Dihydrophenyl)Acetyl-Coa Isomerase, EC 5.3.3.18
   2-Oxepin-2(3H)-ylideneacetyl-CoA -> 2-(1,2-Epoxy-1,2-dihydrophenyl)acetyl-CoA  (cytosol)
   Genes: vne:CFK40_14315

14. 3-phenylpropanoate,NADH:oxygen oxidoreductase (2,3-hydroxylating), EC 1.14.12.19
   Phenylpropanoate + NADH + O2 + H+ -> cis-3-(3-carboxyethyl)-3,5-cyclohexadiene-1,2-diol + NAD  (cytosol)
   Genes: tro:trd_A0838

15. 3-Hydroxyadipyl-Coa Dehydrogenase, EC 1.1.1.157, 1.1.1.35
   NAD + (3S)-3-Hydroxyadipyl-CoA <-> 3-Oxoadipyl-CoA + NADH + H+  (cytosol)
   Genes: azi:AzCIB_2915

16. Phenylalanine Transaminase, EC 2.6.1.1, 2.6.1.5, 2.6.1.57
   Phenylpyruvate + L-Glutamate <-> L-Phenylalanine + 2-Oxoglutarate  (cytosol)
   Genes: pmut:DPM13_18890 or pse:NH8B_1478 or ptx:ABW99_10065 or vap:Vapar_2139

17. D-Phenylalanine:2-oxoglutarate aminotransferase, EC 2.6.1.21
   D-Phenylalanine + 2-Oxoglutarate <-> Phenylpyruvate + D-Glutamate  (cytosol)
   Genes: tau:Tola_0563

18. L-Phenylalanine Ammonia-Lyase (Trans-Cinnamate-Forming), EC 4.3.1.24, 4.3.1.25, 4.3.1.5
   L-Phenylalanine -> (E)-Cinnamate + NH3  (cytosol)

Subsystem: Phenylalanine metabolism